Pathway: Starch and sucrose metabolism - Panthera leo (lion)
KEGG pathway plez00500
Organism: Panthera leo (lion) (Eukaryotes > Animals > Mammals > Carnivora)
Genes are placed on KEGG's reference pathway by orthology. The organism may not use every step.
Class: Metabolism > Carbohydrate metabolism

Glycogen biosynthesis, glucose-1P => glycogen/starch (module M00854, complete in this genome):
Step 1: D-Glucose 1-phosphate => UDP-glucose. UTP + D-Glucose 1-phosphate <=> Diphosphate + UDP-glucose (R00289, EC 2.7.7.9). Catalysed by UTP--glucose-1-phosphate uridylyltransferase: UGP2 (122216110).
Step 2: UDP-glucose => Amylose. UDP-glucose + Amylose <=> UDP + Amylose (R00292, EC 2.4.1.11). Catalysed by glycogen synthase: GYS1 (122207793), GYS2 (122225596); glycogenin: GYG2 (122212675), GYG1 (122229527).
Step 3: From the substrate of step 1: D-Glucose 1-phosphate => ADP-glucose. Reaction R00948. No gene is listed for this step.
Step 4: ADP-glucose => Amylose. Reaction R02421. No gene is listed for this step.
Step 5: Amylose <=> Starch (R02110, EC 2.4.1.18). Catalysed by 1,4-alpha-glucan branching enzyme: GBE1 (122198897).

Glycogen degradation, glycogen => glucose-6P (module M00855, complete in this genome):
Step 1: Starch => D-Glucose 1-phosphate. Starch + Orthophosphate <=> Amylose + D-Glucose 1-phosphate (R02111, EC 2.4.1.1). Catalysed by glycogen phosphorylase: PYGM (122199453), PYGB (122215889), PYGL (122222627); glycogen debranching enzyme: AGL (122228128).
Step 2: D-Glucose 1-phosphate <=> D-Glucose 6-phosphate (R08639, EC 5.4.2.2). Catalysed by phosphoglucomutase: PGM1 (122227470).

Further reactions:
* D-Glucose => D-Glucose 6-phosphate. ATP + D-Glucose <=> ADP + D-Glucose 6-phosphate (R00299, EC 2.7.1.1, 2.7.1.2). Catalysed by hexokinase: HK1 (122201625), HKDC1 (122202493), HK2 (122216242), HK3 (122224226); glucokinase: GCK (122213436).
* D-Glucose 6-phosphate => D-Glucose. D-Glucose 6-phosphate + H2O <=> D-Glucose + Orthophosphate (R00303, EC 3.1.3.9). Catalysed by glucose-6-phosphatase: G6PC3 (122205957), G6PC1 (122206366), G6PC2 (122228509).
* alpha,alpha-Trehalose => D-Glucose. alpha,alpha-Trehalose + H2O <=> 2 D-Glucose (R00010, EC 3.2.1.28). Catalysed by alpha,alpha-trehalase: TREH (122200435).
* D-Glucose 6-phosphate <=> D-Fructose 6-phosphate (R00771, EC 5.3.1.9). Catalysed by glucose-6-phosphate isomerase: GPI (122207713).
* D-Glucose 1-phosphate => alpha-D-Glucose 1,6-bisphosphate. 3-Phospho-D-glyceroyl phosphate + D-Glucose 1-phosphate <=> 3-Phospho-D-glycerate + alpha-D-Glucose 1,6-bisphosphate (R01660, EC 2.7.1.106). Catalysed by glucose-1,6-bisphosphate synthase: PGM2L1 (122199505).
* Cellobiose => D-Glucose. Cellobiose + H2O <=> 2 D-Glucose (R00306, EC 3.2.1.21). Catalysed by beta-glucosidase: 122218574.
* Cellodextrin => Cellobiose + D-Glucose. Cellodextrin + (n-2) H2O <=> (n-2) D-Glucose + Cellobiose (R02887, EC 3.2.1.21). Catalysed by beta-glucosidase: 122218574.
* Starch => D-Glucose. Starch + H2O <=> D-Glucose + Starch (R01790, EC 3.2.1.3). Catalysed by maltase-glucoamylase: MGAM (122212904), 122212905.
* Starch <=> Dextrin + Maltose (R02112, EC 3.2.1.1). Catalysed by alpha-amylase: AMY2B (122228177).
* Maltose => D-Glucose. Maltose + H2O <=> 2 D-Glucose (R00028, EC 3.2.1.20). Catalysed by maltase-glucoamylase: MGAM, 122212905; lysosomal alpha-glucosidase: GAA (122206448); neutral alpha-glucosidase C: GANC (122222137).
* Dextrin => D-Glucose. Dextrin + H2O <=> D-Glucose + Dextrin (R01791, EC 3.2.1.10, 3.2.1.3). Catalysed by sucrase-isomaltase: SI (122229784); maltase-glucoamylase: MGAM, 122212905.
* Maltodextrin => Maltose. Maltodextrin + H2O <=> Maltose (R11262, EC 3.2.1.1). Catalysed by alpha-amylase: AMY2B.
* UDP-glucose => D-Glucose 1-phosphate. UDP-glucose + H2O <=> UMP + D-Glucose 1-phosphate (R00287, EC 3.6.1.9). Catalysed by ectonucleotide pyrophosphatase/phosphodiesterase family member 1/3: ENPP3 (122219170), ENPP1 (122220385).
* Sucrose => D-Glucose + D-Fructose. Sucrose + H2O <=> D-Fructose + D-Glucose (R00801, EC 3.2.1.10, 3.2.1.20, 3.2.1.48). Catalysed by sucrase-isomaltase: SI; maltase-glucoamylase: MGAM, 122212905; lysosomal alpha-glucosidase: GAA; neutral alpha-glucosidase C: GANC.
* D-Fructose => D-Fructose 6-phosphate. ATP + D-Fructose <=> ADP + D-Fructose 6-phosphate (R00760, EC 2.7.1.1). Catalysed by hexokinase: HK1, HKDC1, HK2, HK3.
* Isomaltose => D-Glucose. Isomaltose + H2O <=> alpha-D-Glucose + D-Glucose (R01718, EC 3.2.1.10). Catalysed by sucrase-isomaltase: SI.
* beta-D-Glucoside => D-Glucose. beta-D-Glucoside + H2O <=> D-Glucose + ROH (R03527, EC 3.2.1.21). Catalysed by beta-glucosidase: 122218574.

Other genes on the map:
* PGM2 (122218326): phosphoglucomutase / phosphopentomutase [K15779; EC 5.4.2.2, 5.4.2.7]

Modules complete in this genome:
* Glycogen degradation, glycogen => glucose-6P (M00855)
* Glycogen biosynthesis, glucose-1P => glycogen/starch (M00854)
